3,4-dihydroxybenzoate biosynthesis in Halomonas korlensis

Class: Aromatic compound metabolism. Proteins placed by automatic annotation (unreviewed entries).

Sub-pathway: 3,4-dihydroxybenzoate from 3-dehydroquinate
Step 2 of 2: 3-dehydroshikimate dehydratase (EC 4.2.1.118). Genes: SAMN04487955_109136 (A0A1I7J7N2)
  3-dehydroshikimate = 3,4-dihydroxybenzoate + H2O [RHEA:24848]
